Organism: Croceibacterium atlanticum. Proteins placed by automatic annotation (unreviewed entries).

Sub-pathway: L-valine from pyruvate
Step 1 of 4: acetolactate synthase (EC 2.2.1.6). Genes: ilvH (WYH_00395, A0A0F7KPG2), ilvB_1 (WYH_00396, A0A0F7KRT1)
  2 pyruvate + H(+) = (2S)-2-acetolactate + CO2 [RHEA:25249]
Step 2 of 4: ketol-acid reductoisomerase (NADP(+)) (EC 1.1.1.86); ketol-acid reductoisomerase [NAD(P)(+)] (EC 1.1.1.383). Genes: ilvC (WYH_00394, A0A0F7KLP8)
  (2R)-2,3-dihydroxy-3-methylbutanoate + NADP(+) = (2S)-2-acetolactate + NADPH + H(+) [RHEA:22068]
  (2R,3R)-2,3-dihydroxy-3-methylpentanoate + NADP(+) = (S)-2-ethyl-2-hydroxy-3-oxobutanoate + NADPH + H(+) [RHEA:13493]
Step 3 of 4: dihydroxy-acid dehydratase (EC 4.2.1.9). Genes: ilvD_1 (WYH_00672, A0A0F7KMD4)
  (2R)-2,3-dihydroxy-3-methylbutanoate = 3-methyl-2-oxobutanoate + H2O [RHEA:24809]
  (2R,3R)-2,3-dihydroxy-3-methylpentanoate = (S)-3-methyl-2-oxopentanoate + H2O [RHEA:27694]
Step 4 of 4: branched-chain-amino-acid transaminase (EC 2.6.1.42). Genes: ilvE (WYH_01174, A0A0F7KTU6)
  L-valine + 2-oxoglutarate = 3-methyl-2-oxobutanoate + L-glutamate [RHEA:24813]
  L-leucine + 2-oxoglutarate = 4-methyl-2-oxopentanoate + L-glutamate [RHEA:18321]
  L-isoleucine + 2-oxoglutarate = (S)-3-methyl-2-oxopentanoate + L-glutamate [RHEA:24801]

Pathway: L-valine biosynthesis (amino-acid biosynthesis) in Croceibacterium atlanticum.
